# Fatty acid biosynthesis - Fervidibacter sacchari
KEGG pathway fsh00061
Organism: Fervidibacter sacchari (Prokaryotes > Bacteria > Bacteria incertae sedis > Fervidibacter)
The steps and any description are KEGG's general ones. This genome's genes are matched to them by orthology.
Class: Metabolism > Lipid metabolism

## Fatty acid biosynthesis, elongation (module M00083, complete in this genome)
Step 1: Acetyl-[acyl-carrier protein] + Malonyl-[acyl-carrier protein] => Acetoacetyl-[acp]. Acetyl-[acyl-carrier protein] + Malonyl-[acyl-carrier protein] <=> Acetoacetyl-[acp] + CO2 + Acyl-carrier protein (R04355, EC 2.3.1.179). Catalysed by 3-oxoacyl-[acyl-carrier-protein] synthase II: fabF (Q2T83_02420).
Step 2: Acetoacetyl-[acp] <=> (3R)-3-Hydroxybutanoyl-[acyl-carrier protein]. (3R)-3-Hydroxybutanoyl-[acyl-carrier protein] + NADP+ <=> Acetoacetyl-[acp] + NADPH + H+ (R04533, EC 1.1.1.100). Catalysed by 3-oxoacyl-[acyl-carrier protein] reductase: fabG (Q2T83_05310), Q2T83_05330.
Step 3: (3R)-3-Hydroxybutanoyl-[acyl-carrier protein] <=> But-2-enoyl-[acyl-carrier protein]. (3R)-3-Hydroxybutanoyl-[acyl-carrier protein] <=> But-2-enoyl-[acyl-carrier protein] + H2O (R04428, EC 4.2.1.59). Catalysed by 3-hydroxyacyl-[acyl-carrier-protein] dehydratase: fabZ (Q2T83_03335).
Step 4: But-2-enoyl-[acyl-carrier protein] <=> Butyryl-[acp]. Butyryl-[acp] + NAD+ <=> But-2-enoyl-[acyl-carrier protein] + NADH + H+ (R04429, EC 1.3.1.9). Catalysed by enoyl-[acyl-carrier protein] reductase I: Q2T83_02845. Alternatively: Butyryl-[acp] + NADP+ <=> But-2-enoyl-[acyl-carrier protein] + NADPH + H+ (R04430, EC 1.3.1.10). Catalysed by enoyl-[acyl-carrier protein] reductase I: Q2T83_02845.
Step 5: Butyryl-[acp] + Malonyl-[acyl-carrier protein] => 3-Oxohexanoyl-[acp]. Butyryl-[acp] + Malonyl-[acyl-carrier protein] <=> 3-Oxohexanoyl-[acp] + CO2 + Acyl-carrier protein (R04952, EC 2.3.1.179). Catalysed by 3-oxoacyl-[acyl-carrier-protein] synthase II: fabF.
Step 6: 3-Oxohexanoyl-[acp] <=> (3R)-3-Hydroxyhexanoyl-[acyl-carrier protein]. (3R)-3-Hydroxyhexanoyl-[acyl-carrier protein] + NADP+ <=> 3-Oxohexanoyl-[acp] + NADPH + H+ (R04953, EC 1.1.1.100). Catalysed by 3-oxoacyl-[acyl-carrier protein] reductase: fabG, Q2T83_05330.
Step 7: (3R)-3-Hydroxyhexanoyl-[acyl-carrier protein] <=> trans-Hex-2-enoyl-[acp]. (3R)-3-Hydroxyhexanoyl-[acyl-carrier protein] <=> trans-Hex-2-enoyl-[acp] + H2O (R04954, EC 4.2.1.59). Catalysed by 3-hydroxyacyl-[acyl-carrier-protein] dehydratase: fabZ.
Step 8: trans-Hex-2-enoyl-[acp] <=> Hexanoyl-[acp]. Hexanoyl-[acp] + NAD+ <=> trans-Hex-2-enoyl-[acp] + NADH + H+ (R04955, EC 1.3.1.9). Catalysed by enoyl-[acyl-carrier protein] reductase I: Q2T83_02845. Alternatively: Hexanoyl-[acp] + NADP+ <=> trans-Hex-2-enoyl-[acp] + NADPH + H+ (R04956, EC 1.3.1.10). Catalysed by enoyl-[acyl-carrier protein] reductase I: Q2T83_02845.
Step 9: Hexanoyl-[acp] + Malonyl-[acyl-carrier protein] => 3-Oxooctanoyl-[acp]. Hexanoyl-[acp] + Malonyl-[acyl-carrier protein] <=> 3-Oxooctanoyl-[acp] + CO2 + Acyl-carrier protein (R04957, EC 2.3.1.179). Catalysed by 3-oxoacyl-[acyl-carrier-protein] synthase II: fabF.
Step 10: 3-Oxooctanoyl-[acp] <=> (3R)-3-Hydroxyoctanoyl-[acyl-carrier protein]. (3R)-3-Hydroxyoctanoyl-[acyl-carrier protein] + NADP+ <=> 3-Oxooctanoyl-[acp] + NADPH + H+ (R04536, EC 1.1.1.100). Catalysed by 3-oxoacyl-[acyl-carrier protein] reductase: fabG, Q2T83_05330.
Step 11: (3R)-3-Hydroxyoctanoyl-[acyl-carrier protein] <=> trans-Oct-2-enoyl-[acp]. (3R)-3-Hydroxyoctanoyl-[acyl-carrier protein] <=> trans-Oct-2-enoyl-[acp] + H2O (R04537, EC 4.2.1.59). Catalysed by 3-hydroxyacyl-[acyl-carrier-protein] dehydratase: fabZ.
Step 12: trans-Oct-2-enoyl-[acp] <=> Octanoyl-[acp]. Octanoyl-[acp] + NAD+ <=> trans-Oct-2-enoyl-[acp] + NADH + H+ (R04958, EC 1.3.1.9). Catalysed by enoyl-[acyl-carrier protein] reductase I: Q2T83_02845. Alternatively: Octanoyl-[acp] + NADP+ <=> trans-Oct-2-enoyl-[acp] + NADPH + H+ (R04959, EC 1.3.1.10). Catalysed by enoyl-[acyl-carrier protein] reductase I: Q2T83_02845.
Step 13: Octanoyl-[acp] + Malonyl-[acyl-carrier protein] => 3-Oxodecanoyl-[acp]. Octanoyl-[acp] + Malonyl-[acyl-carrier protein] <=> 3-Oxodecanoyl-[acp] + CO2 + Acyl-carrier protein (R04960, EC 2.3.1.179). Catalysed by 3-oxoacyl-[acyl-carrier-protein] synthase II: fabF.
Step 14: 3-Oxodecanoyl-[acp] <=> (3R)-3-Hydroxydecanoyl-[acyl-carrier protein]. (3R)-3-Hydroxydecanoyl-[acyl-carrier protein] + NADP+ <=> 3-Oxodecanoyl-[acp] + NADPH (R04534, EC 1.1.1.100). Catalysed by 3-oxoacyl-[acyl-carrier protein] reductase: fabG, Q2T83_05330.
Step 15: (3R)-3-Hydroxydecanoyl-[acyl-carrier protein] <=> trans-Dec-2-enoyl-[acp]. (3R)-3-Hydroxydecanoyl-[acyl-carrier protein] <=> trans-Dec-2-enoyl-[acp] + H2O (R04535, EC 4.2.1.59). Catalysed by 3-hydroxyacyl-[acyl-carrier-protein] dehydratase: fabZ.
Step 16: trans-Dec-2-enoyl-[acp] <=> Decanoyl-[acp]. Decanoyl-[acp] + NAD+ <=> trans-Dec-2-enoyl-[acp] + NADH + H+ (R04961, EC 1.3.1.9). Catalysed by enoyl-[acyl-carrier protein] reductase I: Q2T83_02845. Alternatively: Decanoyl-[acp] + NADP+ <=> trans-Dec-2-enoyl-[acp] + NADPH + H+ (R04962, EC 1.3.1.10). Catalysed by enoyl-[acyl-carrier protein] reductase I: Q2T83_02845.
Step 17: Decanoyl-[acp] + Malonyl-[acyl-carrier protein] => 3-Oxododecanoyl-[acp]. Decanoyl-[acp] + Malonyl-[acyl-carrier protein] <=> 3-Oxododecanoyl-[acp] + CO2 + Acyl-carrier protein (R04963, EC 2.3.1.179). Catalysed by 3-oxoacyl-[acyl-carrier-protein] synthase II: fabF.
Step 18: 3-Oxododecanoyl-[acp] <=> (3R)-3-Hydroxydodecanoyl-[acyl-carrier protein]. (3R)-3-Hydroxydodecanoyl-[acyl-carrier protein] + NADP+ <=> 3-Oxododecanoyl-[acp] + NADPH + H+ (R04964, EC 1.1.1.100). Catalysed by 3-oxoacyl-[acyl-carrier protein] reductase: fabG, Q2T83_05330.
Step 19: (3R)-3-Hydroxydodecanoyl-[acyl-carrier protein] <=> trans-Dodec-2-enoyl-[acp]. (3R)-3-Hydroxydodecanoyl-[acyl-carrier protein] <=> trans-Dodec-2-enoyl-[acp] + H2O (R04965, EC 4.2.1.59). Catalysed by 3-hydroxyacyl-[acyl-carrier-protein] dehydratase: fabZ.
Step 20: trans-Dodec-2-enoyl-[acp] <=> Dodecanoyl-[acyl-carrier protein]. Dodecanoyl-[acyl-carrier protein] + NAD+ <=> trans-Dodec-2-enoyl-[acp] + NADH + H+ (R04724, EC 1.3.1.9). Catalysed by enoyl-[acyl-carrier protein] reductase I: Q2T83_02845. Alternatively: Dodecanoyl-[acyl-carrier protein] + NADP+ <=> trans-Dodec-2-enoyl-[acp] + NADPH + H+ (R04725, EC 1.3.1.10). Catalysed by enoyl-[acyl-carrier protein] reductase I: Q2T83_02845.
Step 21: Dodecanoyl-[acyl-carrier protein] + Malonyl-[acyl-carrier protein] => 3-Oxotetradecanoyl-[acp]. Dodecanoyl-[acyl-carrier protein] + Malonyl-[acyl-carrier protein] <=> 3-Oxotetradecanoyl-[acp] + CO2 + Acyl-carrier protein (R04726, EC 2.3.1.179). Catalysed by 3-oxoacyl-[acyl-carrier-protein] synthase II: fabF.
Step 22: 3-Oxotetradecanoyl-[acp] <=> (3R)-3-Hydroxytetradecanoyl-[acyl-carrier protein]. (3R)-3-Hydroxytetradecanoyl-[acyl-carrier protein] + NADP+ <=> 3-Oxotetradecanoyl-[acp] + NADPH + H+ (R04566, EC 1.1.1.100). Catalysed by 3-oxoacyl-[acyl-carrier protein] reductase: fabG, Q2T83_05330.
Step 23: (3R)-3-Hydroxytetradecanoyl-[acyl-carrier protein] <=> trans-Tetradec-2-enoyl-[acp]. (3R)-3-Hydroxytetradecanoyl-[acyl-carrier protein] <=> trans-Tetradec-2-enoyl-[acp] + H2O (R04568, EC 4.2.1.59). Catalysed by 3-hydroxyacyl-[acyl-carrier-protein] dehydratase: fabZ.
Step 24: trans-Tetradec-2-enoyl-[acp] <=> Tetradecanoyl-[acp]. Tetradecanoyl-[acp] + NAD+ <=> trans-Tetradec-2-enoyl-[acp] + NADH + H+ (R04966, EC 1.3.1.9). Catalysed by enoyl-[acyl-carrier protein] reductase I: Q2T83_02845. Alternatively: Tetradecanoyl-[acp] + NADP+ <=> trans-Tetradec-2-enoyl-[acp] + NADPH + H+ (R04967, EC 1.3.1.10). Catalysed by enoyl-[acyl-carrier protein] reductase I: Q2T83_02845.
Step 25: Tetradecanoyl-[acp] + Malonyl-[acyl-carrier protein] => 3-Oxohexadecanoyl-[acp]. Tetradecanoyl-[acp] + Malonyl-[acyl-carrier protein] <=> 3-Oxohexadecanoyl-[acp] + CO2 + Acyl-carrier protein (R04968, EC 2.3.1.179). Catalysed by 3-oxoacyl-[acyl-carrier-protein] synthase II: fabF.
Step 26: 3-Oxohexadecanoyl-[acp] <=> (3R)-3-Hydroxypalmitoyl-[acyl-carrier protein]. (3R)-3-Hydroxypalmitoyl-[acyl-carrier protein] + NADP+ <=> 3-Oxohexadecanoyl-[acp] + NADPH + H+ (R04543, EC 1.1.1.100). Catalysed by 3-oxoacyl-[acyl-carrier protein] reductase: fabG, Q2T83_05330.
Step 27: (3R)-3-Hydroxypalmitoyl-[acyl-carrier protein] <=> trans-Hexadec-2-enoyl-[acp]. (3R)-3-Hydroxypalmitoyl-[acyl-carrier protein] <=> trans-Hexadec-2-enoyl-[acp] + H2O (R04544, EC 4.2.1.59). Catalysed by 3-hydroxyacyl-[acyl-carrier-protein] dehydratase: fabZ.
Step 28: trans-Hexadec-2-enoyl-[acp] <=> Hexadecanoyl-[acp]. Hexadecanoyl-[acp] + NAD+ <=> trans-Hexadec-2-enoyl-[acp] + NADH + H+ (R04969, EC 1.3.1.9). Catalysed by enoyl-[acyl-carrier protein] reductase I: Q2T83_02845. Alternatively: Hexadecanoyl-[acp] + NADP+ <=> trans-Hexadec-2-enoyl-[acp] + NADPH + H+ (R04970, EC 1.3.1.10). Catalysed by enoyl-[acyl-carrier protein] reductase I: Q2T83_02845.

## Fatty acid biosynthesis, initiation (module M00082, complete in this genome)
Step 1: Acetyl-CoA <=> Malonyl-CoA. ATP + Acetyl-CoA + HCO3- <=> ADP + Orthophosphate + Malonyl-CoA (R00742, EC 6.4.1.2). Catalysed by acetyl-CoA carboxylase, biotin carboxylase subunit: accC (Q2T83_13675); acetyl-CoA carboxylase carboxyl transferase subunit alpha: Q2T83_17300; acetyl-CoA carboxylase carboxyl transferase subunit beta: Q2T83_09655; acetyl-CoA carboxylase biotin carboxyl carrier protein: Q2T83_05400, Q2T83_13685.
Step 2: Malonyl-CoA => Malonyl-[acyl-carrier protein]. Malonyl-CoA + Acyl-carrier protein <=> CoA + Malonyl-[acyl-carrier protein] (R01626, EC 2.3.1.39). Catalysed by [acyl-carrier-protein] S-malonyltransferase: fabD (Q2T83_05305).
Step 3: From the substrate of step 1: Acetyl-CoA => Acetyl-[acyl-carrier protein]. Reaction R01624. No gene is listed for this step.
Step 4: Acetyl-[acyl-carrier protein] + Malonyl-[acyl-carrier protein] => Acetoacetyl-[acp]. Reaction R04355 (fabF), as in step 1 of module M00083.
Alternative to steps 3-4: Acetyl-CoA + Malonyl-[acyl-carrier protein] => Acetoacetyl-[acp]. Acetyl-CoA + Malonyl-[acyl-carrier protein] <=> Acetoacetyl-[acp] + CoA + CO2 (R10707, EC 2.3.1.180). Catalysed by 3-oxoacyl-[acyl-carrier-protein] synthase III: Q2T83_05270.

## Further reactions
Hexadecanoic acid => Palmitoyl-CoA. ATP + Hexadecanoic acid + CoA <=> AMP + Palmitoyl-CoA + Diphosphate (R01280, EC 6.2.1.3). Catalysed by long-chain-fatty-acid---CoA ligase: Q2T83_09690, Q2T83_16110.
Acyl-[acyl-carrier protein] + Malonyl-[acyl-carrier protein] => 3-Oxoacyl-[acyl-carrier protein]. Acyl-[acyl-carrier protein] + Malonyl-[acyl-carrier protein] <=> 3-Oxoacyl-[acyl-carrier protein] + CO2 + Acyl-carrier protein (R02768, EC 2.3.1.179). Catalysed by 3-oxoacyl-[acyl-carrier-protein] synthase II: fabF.
3-Oxoacyl-[acyl-carrier protein] <=> (3R)-3-Hydroxyacyl-[acyl-carrier protein]. (3R)-3-Hydroxyacyl-[acyl-carrier protein] + NADP+ <=> 3-Oxoacyl-[acyl-carrier protein] + NADPH + H+ (R02767, EC 1.1.1.100). Catalysed by 3-oxoacyl-[acyl-carrier protein] reductase: fabG, Q2T83_05330.
(3R)-3-Hydroxyacyl-[acyl-carrier protein] <=> trans-2,3-Dehydroacyl-[acyl-carrier protein]. (3R)-3-Hydroxyacyl-[acyl-carrier protein] <=> trans-2,3-Dehydroacyl-[acyl-carrier protein] + H2O (R10208, EC 4.2.1.59). Catalysed by 3-hydroxyacyl-[acyl-carrier-protein] dehydratase: fabZ.
trans-2,3-Dehydroacyl-[acyl-carrier protein] <=> Acyl-[acyl-carrier protein]. Acyl-[acyl-carrier protein] + NAD+ <=> trans-2,3-Dehydroacyl-[acyl-carrier protein] + NADH + H+ (R01403, EC 1.3.1.9). Catalysed by enoyl-[acyl-carrier protein] reductase I: Q2T83_02845.
trans-2,3-Dehydroacyl-[acyl-carrier protein] <=> Acyl-[acyl-carrier protein]. Acyl-[acyl-carrier protein] + NADP+ <=> trans-2,3-Dehydroacyl-[acyl-carrier protein] + NADPH + H+ (R01404, EC 1.3.1.10). Catalysed by enoyl-[acyl-carrier protein] reductase I: Q2T83_02845.
Hexadecanoyl-[acp] + Malonyl-[acyl-carrier protein] => 3-Oxostearoyl-[acp]. Hexadecanoyl-[acp] + Malonyl-[acyl-carrier protein] <=> 3-Oxostearoyl-[acp] + Acyl-carrier protein + CO2 (R07762, EC 2.3.1.179). Catalysed by 3-oxoacyl-[acyl-carrier-protein] synthase II: fabF.
3-Oxostearoyl-[acp] <=> (3R)-3-Hydroxyoctadecanoyl-[acyl-carrier protein]. 3-Oxostearoyl-[acp] + NADPH + H+ <=> (3R)-3-Hydroxyoctadecanoyl-[acyl-carrier protein] + NADP+ (R07763, EC 1.1.1.100). Catalysed by 3-oxoacyl-[acyl-carrier protein] reductase: fabG, Q2T83_05330.
(3R)-3-Hydroxyoctadecanoyl-[acyl-carrier protein] <=> (2E)-Octadecenoyl-[acp]. (3R)-3-Hydroxyoctadecanoyl-[acyl-carrier protein] <=> (2E)-Octadecenoyl-[acp] + H2O (R07764, EC 2.3.1.-, 4.2.1.-). Catalysed by 3-hydroxyacyl-[acyl-carrier-protein] dehydratase: fabZ.
(2E)-Octadecenoyl-[acp] <=> Octadecanoyl-[acyl-carrier protein]. (2E)-Octadecenoyl-[acp] + NADH + H+ <=> Octadecanoyl-[acyl-carrier protein] + NAD+ (R07765, EC 1.3.1.9). Catalysed by enoyl-[acyl-carrier protein] reductase I: Q2T83_02845.
Long-chain fatty acid => Long-chain acyl-CoA. ATP + Long-chain fatty acid + CoA <=> AMP + Diphosphate + Long-chain acyl-CoA (R00390, EC 6.2.1.3). Catalysed by long-chain-fatty-acid---CoA ligase: Q2T83_09690, Q2T83_16110.

## Other genes on the map
acpP (Q2T83_02425): acyl carrier protein [K02078]

## Modules complete in this genome
beta-Oxidation, acyl-CoA synthesis (M00086)
Fatty acid biosynthesis, initiation (M00082)
Fatty acid biosynthesis, elongation (M00083)
